FAD biosynthesis in Xanthomarina spongicola

Class: Cofactor biosynthesis. Proteins placed by automatic annotation (unreviewed entries).

Sub-pathway: FAD from FMN
Step 1 of 1: FAD synthase (EC 2.7.7.2); riboflavin kinase (EC 2.7.1.26). Genes: LX78_00501 (A0A316DR98)
  FMN + ATP + H(+) = FAD + diphosphate [RHEA:17237]
  riboflavin + ATP = FMN + ADP + H(+) [RHEA:14357]
